Pathway: SNARE interactions in vesicular transport - Pochonia chlamydosporia
KEGG pathway pchm04130
Organism: Pochonia chlamydosporia (Eukaryotes > Fungi > Ascomycetes > Sordariomycetes)
Derived from the reference map by orthology, which does not show that the pathway is active here.
Only part of this genome's gene assignments is listed here.
Class: Genetic Information Processing > Folding, sorting and degradation

Interactions and regulation (reference wiring, genes placed by orthology)
  Key: -> activation, -| inhibition, => induced expression, =| repressed expression, --- binding, -+- dissociation, ..> indirect effect, -/- lost interaction, ... state change.
  VFPPC_08614 [VAMP4]/VFPPC_12053 [VAMP4]/VFPPC_18222 [VAMP4] -> VFPPC_03156 [STX1B_2_3]/VFPPC_08289 [STX1B_2_3]
  VFPPC_08614 [VAMP4]/VFPPC_12053 [VAMP4]/VFPPC_18222 [VAMP4] -> the complex of VFPPC_04541 [STX16] + VFPPC_12972 [VTI1]
  VFPPC_14523 [YKT6] -> the complex of VFPPC_12972 [VTI1] + VFPPC_13000 [STX8]/VFPPC_02175 [VAM7]
  VFPPC_13185 [BET1]/VFPPC_15394 [BET1] -> the complex of VFPPC_13992 [SEC22] + VFPPC_03215 [GOSR2] + VFPPC_06693 [STX5]
  VFPPC_13992 [SEC22] -> VFPPC_00389 [SEC20]

Genes
  VFPPC_03156: t-SNARE protein [K08486]
  VFPPC_08289: t-SNARE protein [K08486]
  VFPPC_04541: SNARE complex subunit Tlg2 [K08489]
  VFPPC_06693: syntaxin 5 [K08490]
  VFPPC_12972: vesicle transport v-SNARE protein [K08493]
  VFPPC_00563: vesicle transport v-snare protein [K08495]
  VFPPC_03215: v-SNARE protein [K08496]
  VFPPC_00389: Sec20 domain-containing protein [K08497]
  VFPPC_13000: SNARE complex subunit (Syn8) [K08501]
  VFPPC_02175: SNARE complex subunit (Vam7) [K08502]
  VFPPC_13185: ER-golgi SNARE complex subunit Bet1 [K08504]
  VFPPC_15394: SNARE protein [K08504]
  VFPPC_08614: synaptobrevin domain-containing protein [K08513]
  VFPPC_12053: synaptobrevin domain-containing protein [K08513]
  VFPPC_18222: synaptobrevin domain-containing protein [K08513]
  VFPPC_07523: v-SNARE protein [K08515]
  VFPPC_14523: synaptobrevin domain-containing protein [K08516]
  VFPPC_13992: protein transport protein sec22 [K08517]
